A KEGG organism pathway
Organism: Lepidochelys kempii (Atlantic ridley) (Eukaryotes > Animals > Reptiles > Testudines)
Derived from the reference map by orthology, which does not show that the pathway is active here.
Only part of this genome's gene assignments is listed here.

## Interactions and regulation (reference wiring, genes placed by orthology)
* NFS1 activates TST/MPST.
* TST/MPST activates MOCS3.
* CTU1 activates CTU2.
* NFS1 activates MOCS3.
* URM1 activates MOCS3.
* 140911264 [MOCS2B] binds MOCS3 and 140911265 [MOCS2A].

## Genes
* TST (140903686): thiosulfate/3-mercaptopyruvate sulfurtransferase [K01011; EC 2.8.1.1, 2.8.1.2]
* MPST (140903708): thiosulfate/3-mercaptopyruvate sulfurtransferase [K01011; EC 2.8.1.1, 2.8.1.2]
* 140911264: molybdopterin synthase catalytic subunit [K03635; EC 2.8.1.12]
* NFS1 (140897392): cysteine desulfurase [K04487; EC 2.8.1.7]
* MOCS3 (140897091): adenylyltransferase and sulfurtransferase [K11996; EC 2.7.7.80, 2.8.1.11]
* URM1 (140899212): ubiquitin related modifier 1 [K12161]
* CTU1 (140902603): cytoplasmic tRNA 2-thiolation protein 1 [K14168; EC 2.7.7.-]
* CTU2 (140896419): cytoplasmic tRNA 2-thiolation protein 2 [K14169]
* 140911265: molybdopterin synthase sulfur carrier subunit [K21232]

Name of this pathway: Sulfur relay system - Lepidochelys kempii (Atlantic ridley)
KEGG pathway lkp04122
Class: Genetic Information Processing > Folding, sorting and degradation

Ubiquitin and ubiquitin-like proteins (Ubls) are signalling messengers that control many cellular functions, such as cell proliferation, apoptosis, and DNA repair. It is suggested that Ub-protein modification evolved from prokaryotic sulfurtransfer systems. Molybdenum cofactor (Moco) and thiamin are sulfur-containing cofactors whose biosynthesis includes a key sulfur transfer step that uses unique sulfur carrier proteins, MoaD and ThiS. Ubiquitin, MoaD, and ThiS are all structurally related proteins whose C-termini are activated through adenylation by homologous E1-like enzymes. s2T biosynthesis may share similar chemistry with Moco and thiamin synthesis. In Saccharomyces cerevisiae, Urm1 and Uba4 function as part of a ubl protein conjugation system, though they have sequence homology to bacterial sulfur-transfer enzymes and the ability to function in sulfur transfer.
